# Protein homeostasis > proteolysis > cysteine-type peptidase activities > C1-class protease (Papain)

Organism: Medicago truncatula
Source: MapMan bin assignment (PLAZA 5.0)

Genes assigned to this bin (30):
- Medtr1g018840
- Medtr1g023210
- Medtr1g094135
- Medtr1g107550
- Medtr2g015840
- Medtr2g064475
- Medtr2g066980
- Medtr2g067560
- Medtr2g067900
- Medtr2g075830
- Medtr2g083930
- Medtr3g075390
- Medtr3g102220
- Medtr3g112430
- Medtr3g116080
- Medtr4g047610
- Medtr4g071060
- Medtr4g079470
- Medtr4g079770
- Medtr4g079800
- Medtr4g080360
- Medtr4g080700
- Medtr4g080730
- Medtr4g094918
- Medtr4g104370
- Medtr4g107930
- Medtr4g125300
- Medtr5g022560
- Medtr7g111050
- Medtr7g111060

Identifier: 19.4.1.1
Parent bin: Protein homeostasis > proteolysis > cysteine-type peptidase activities
